Organism: Solanum lycopersicum
Source: MapMan bin assignment (MapMan store resource 539)

Genes assigned to this bin (2):
- LOC101258465 (bifunctional aspartokinase/homoserine dehydrogenase 1, chloroplastic)
- Solyc11g040390

MapMan bin: Amino acid metabolism > aspartate group amino acid biosynthesis > aspartate-derived amino acids > bifunctional homoserine dehydrogenase and aspartate kinase
Identifier: 4.2.2.4
Parent bin: Amino acid metabolism > aspartate group amino acid biosynthesis > aspartate-derived amino acids
